L-arginine biosynthesis in Rhodophyticola porphyridii

Class: Amino-acid biosynthesis. Proteins placed by automatic annotation (unreviewed entries).

Sub-pathway: N(2)-acetyl-L-ornithine from L-glutamate
Step 1 of 4: amino-acid N-acetyltransferase (EC 2.3.1.1); glutamate N-acetyltransferase (EC 2.3.1.35). Genes: argJ (D9R08_00195, A0A3L9YAY1)
  L-glutamate + acetyl-CoA = N-acetyl-L-glutamate + CoA + H(+) [RHEA:24292]
  N(2)-acetyl-L-ornithine + L-glutamate = N-acetyl-L-glutamate + L-ornithine [RHEA:15349]
Step 2 of 4: acetylglutamate kinase (EC 2.7.2.8). Genes: argB (D9R08_15700, A0A3L9YEC8)
  N-acetyl-L-glutamate + ATP = N-acetyl-L-glutamyl 5-phosphate + ADP [RHEA:14629]
Step 3 of 4: N-acetyl-gamma-glutamyl-phosphate reductase (EC 1.2.1.38). Genes: argC (D9R08_08935, A0A3L9Y838)
  N-acetyl-L-glutamate 5-semialdehyde + phosphate + NADP(+) = N-acetyl-L-glutamyl 5-phosphate + NADPH + H(+) [RHEA:21588]
Step 4 of 4: acetylornithine transaminase (EC 2.6.1.11). Genes: argD (D9R08_03885, A0A3L9YNI5)
  N(2)-acetyl-L-ornithine + 2-oxoglutarate = N-acetyl-L-glutamate 5-semialdehyde + L-glutamate [RHEA:18049]

Sub-pathway: carbamoyl phosphate from bicarbonate
Step 1 of 1: carbamoyl-phosphate synthase (glutamine-hydrolyzing) (EC 6.3.5.5). Genes: carA (D9R08_17285, A0A3L9YD75)
  hydrogencarbonate + L-glutamine + 2 ATP + H2O = carbamoyl phosphate + L-glutamate + 2 ADP + phosphate + 2 H(+) [RHEA:18633]
  L-glutamine + H2O = L-glutamate + NH4(+) [RHEA:15889]
Step 1 of 1: carbamoyl-phosphate synthase (glutamine-hydrolyzing) (EC 6.3.5.5); carbamoyl-phosphate synthase (ammonia) (EC 6.3.4.16). Genes: carB (D9R08_16645, A0A3L9Y1K1)
  hydrogencarbonate + L-glutamine + 2 ATP + H2O = carbamoyl phosphate + L-glutamate + 2 ADP + phosphate + 2 H(+) [RHEA:18633]
  hydrogencarbonate + NH4(+) + 2 ATP = carbamoyl phosphate + 2 ADP + phosphate + 2 H(+) [RHEA:18029]

Sub-pathway: L-arginine from L-ornithine and carbamoyl phosphate
Step 2 of 3: argininosuccinate synthase (EC 6.3.4.5). Genes: argG (D9R08_08090, A0A3L9Y930)
  L-citrulline + L-aspartate + ATP = 2-(N(omega)-L-arginino)succinate + AMP + diphosphate + H(+) [RHEA:10932]
Step 3 of 3: argininosuccinate lyase (EC 4.3.2.1). Genes: argH (D9R08_06775, A0A3L9Y7C2), argH (D9R08_01270, A0A3L9Y8J6)
  2-(N(omega)-L-arginino)succinate = fumarate + L-arginine [RHEA:24020]
